Carbohydrate-active enzymes of one genome, by CAZy family (locus or protein name [GenBank protein]).
Glycoside Hydrolases (GH) in 61 proteins; GlycosylTransferases (GT) in 41 proteins; Polysaccharide Lyases (PL) in 1 proteins; Carbohydrate Esterases (CE) in 3 proteins; Carbohydrate-Binding Modules (CBM) in 10 proteins

GH1
  HZZ03_06345 (AscB) [QLJ51331.1]
  HZZ03_16120 [QLJ49450.1]
  HZZ03_08640 [QLJ51753.1]
  HZZ03_02600 [QLJ50648.1]
  HZZ03_15960 [QLJ49420.1]
  HZZ03_06340 [QLJ51330.1]
GH2
  HZZ03_09530 [QLJ52082.1]
  HZZ03_04225 [QLJ50949.1]
GH3
  HZZ03_08265 [QLJ51690.1]
  HZZ03_13300 (BglX) [QLJ48929.1]
  HZZ03_07645 (NagZ) [QLJ51573.1]
GH4
  HZZ03_14795 [QLJ52133.1]
  HZZ03_08225 [QLJ51682.1]
  HZZ03_00100 [QLJ50210.1]
GH8
  HZZ03_19020 (BcsZ) [QLJ49989.1]
GH13
  HZZ03_19255 [QLJ50034.1]
  HZZ03_10885 [QLJ48496.1]
  HZZ03_05570 [QLJ51195.1]
  HZZ03_09275 [QLJ51875.1]
  HZZ03_05565 [QLJ51194.1]
  HZZ03_16935 (TreC) [QLJ49603.1]
GH18+CBM5
  HZZ03_03020 [QLJ50727.1]
GH19
  HZZ03_10035 [QLJ48336.1]
GH19+CBM73
  HZZ03_03780 [QLJ50871.1]
GH20
  HZZ03_05820 [QLJ51238.1]
GH23
  HZZ03_10090 [QLJ48344.1]
  HZZ03_11515 (EmtA) [QLJ48610.1]
  HZZ03_16615 (MltC) [QLJ52145.1]
  HZZ03_02880 (SltY) [QLJ50701.1]
GH23+CBM50+CBM50
  HZZ03_03910 (MltD) [QLJ50892.1]
GH24
  HZZ03_10775 [QLJ52093.1]
  HZZ03_05300 [QLJ52041.1]
GH31
  HZZ03_06500 [QLJ51362.1]
  HZZ03_19265 (YicI) [QLJ50036.1]
  HZZ03_19730 [QLJ50124.1]
GH32
  HZZ03_02115 [QLJ50557.1]
GH36
  HZZ03_00565 [QLJ50293.1]
GH37
  HZZ03_11495 [QLJ48606.1]
  HZZ03_09535 (TreF) [QLJ51919.1]
GH38
  HZZ03_03085 [QLJ50740.1]
  HZZ03_06020 (MngB) [QLJ51274.1]
GH42
  HZZ03_02550 [QLJ50638.1]
GH43
  HZZ03_03445 [QLJ50811.1]
GH51
  HZZ03_09035 [QLJ51829.1]
GH53
  HZZ03_02545 [QLJ50637.1]
GH65
  HZZ03_10615 [QLJ48445.1]
GH73
  HZZ03_07505 (FlgJ) [QLJ51545.1]
GH77
  HZZ03_18595 (MalQ) [QLJ49906.1]
GH102
  HZZ03_15825 (MltA) [QLJ49395.1]
GH103
  HZZ03_15520 (MltB) [QLJ49336.1]
GH105
  HZZ03_12035 [QLJ48709.1]
GH108
  HZZ03_03010 [QLJ50725.1]
GH127
  HZZ03_00490 [QLJ50280.1]
GH186
  HZZ03_07355 (MdoG) [QLJ52067.1]
  HZZ03_10295 [QLJ48383.1]
GHnc
  HZZ03_19250 [QLJ50033.1]
  HZZ03_00115 [QLJ50213.1]
  HZZ03_07595 (YceG) [QLJ51563.1]
GT1
  HZZ03_16530 [QLJ49527.1]
GT2
  HZZ03_10055 [QLJ48339.1]
  HZZ03_19470 [QLJ50075.1]
  HZZ03_13055 (WcaA) [QLJ48883.1]
  HZZ03_13035 (WcaE) [QLJ48880.1]
  HZZ03_19330 [QLJ50048.1]
  HZZ03_07360 (MdoH) [QLJ51516.1]
  HZZ03_12910 [QLJ52120.1]
  HZZ03_19030 (BcsA) [QLJ49991.1]
  HZZ03_02845 [QLJ50694.1]
  HZZ03_19520 [QLJ50084.1]
  HZZ03_19540 [QLJ50088.1]
  HZZ03_12925 [QLJ48858.1]
GT4
  HZZ03_19505 [QLJ50082.1]
  HZZ03_13045 (WcaC) [QLJ48882.1]
  HZZ03_13010 (WcaI) [QLJ48875.1]
  HZZ03_12980 (WcaL) [QLJ48869.1]
  HZZ03_19510 [QLJ50083.1]
GT5
  HZZ03_18645 (GlgA) [QLJ49916.1]
GT9
  HZZ03_19495 (RfaC) [QLJ50080.1]
  HZZ03_19490 (RfaF) [QLJ50079.1]
  HZZ03_19500 (RfaQ) [QLJ50081.1]
GT19
  HZZ03_03760 (LpxB) [QLJ50867.1]
GT20
  HZZ03_12145 (OtsA) [QLJ48729.1]
GT26
  HZZ03_00990 (RffM) [QLJ52009.1]
GT28
  HZZ03_03345 (MurG) [QLJ50791.1]
GT30
  HZZ03_19535 (WaaA) [QLJ50087.1]
GT35
  HZZ03_18640 (GlgP) [QLJ49915.1]
  HZZ03_18600 (MalP) [QLJ49907.1]
GT41
  HZZ03_12355 [QLJ48766.1]
GT51
  HZZ03_18495 (MrcA) [QLJ49886.1]
  HZZ03_03610 (MrcB) [QLJ50838.1]
  HZZ03_01775 (MtgA) [QLJ50494.1]
  HZZ03_14780 (PbpC) [QLJ49208.1]
GT56
  HZZ03_00980 [QLJ50363.1]
GT107+GT107
  HZZ03_02860 [QLJ50697.1]
GT112
  HZZ03_08340 [QLJ51703.1]
GT119
  HZZ03_05645 (MrdB) [QLJ51210.1]
  HZZ03_03340 (FtsW) [QLJ50790.1]
GT120
  HZZ03_00985 (WzyE) [QLJ50364.1]
GTnc
  HZZ03_12915 [QLJ48856.1]
PL22
  HZZ03_16025 [QLJ49433.1]
CE8
  HZZ03_06200 [QLJ51304.1]
CE9
  HZZ03_05790 (NagA) [QLJ51232.1]
CE11
  HZZ03_03375 (LpxC) [QLJ50797.1]
CBM34+GH13
  HZZ03_04575 (MalZ) [QLJ51015.1]
CBM48+GH13
  HZZ03_18655 (GlgX) [QLJ49918.1]
CBM50
  HZZ03_15600 (NlpD) [QLJ49351.1]
  HZZ03_11910 (MepM) [QLJ48686.1]
  HZZ03_11985 (LysM) [QLJ48699.1]
  HZZ03_16055 [QLJ49438.1]
CBMnc+GH13
  HZZ03_18660 (GlgB) [QLJ49919.1]

This is Cronobacter sakazakii 5563_17.